A KEGG organism pathway
Organism: Fusarium pseudograminearum (Eukaryotes > Fungi > Ascomycetes > Sordariomycetes)
Genes are placed on KEGG's reference pathway by orthology. The organism may not use every step.

## Reaction sequence 1
1. Formaldehyde => Glycerone. D-Xylulose 5-phosphate + Formaldehyde <=> D-Glyceraldehyde 3-phosphate + Glycerone (R01440, EC 2.2.1.3). Catalysed by dihydroxyacetone synthase: FPSE_05207.
2. Glycerone => Glycerone phosphate. ATP + Glycerone <=> ADP + Glycerone phosphate (R01011, EC 2.7.1.29). Catalysed by triose/dihydroxyacetone kinase / FAD-AMP lyase (cyclizing): FPSE_02329, FPSE_02774.
3. Glycerone phosphate <=> D-Fructose 1,6-bisphosphate. D-Fructose 1,6-bisphosphate <=> Glycerone phosphate + D-Glyceraldehyde 3-phosphate (R01068, EC 4.1.2.13). Catalysed by fructose-bisphosphate aldolase, class II: FPSE_02327, FPSE_10318.
4. D-Fructose 1,6-bisphosphate => D-Fructose 6-phosphate. D-Fructose 1,6-bisphosphate + H2O <=> D-Fructose 6-phosphate + Orthophosphate (R00762, EC 3.1.3.11). Catalysed by fructose-1,6-bisphosphatase I: FPSE_09674.

## Reaction sequence 2
1. 3-Phospho-D-glycerate => 3-Phosphonooxypyruvate. 3-Phospho-D-glycerate + NAD+ <=> 3-Phosphonooxypyruvate + NADH + H+ (R01513, EC 1.1.1.95). Catalysed by D-3-phosphoglycerate dehydrogenase / 2-oxoglutarate reductase: FPSE_09432, FPSE_10487.
2. 3-Phosphonooxypyruvate => O-Phospho-L-serine. O-Phospho-L-serine + 2-Oxoglutarate <=> 3-Phosphonooxypyruvate + L-Glutamate (R04173, EC 2.6.1.52). Catalysed by phosphoserine aminotransferase: FPSE_07271.
3. O-Phospho-L-serine => L-Serine. O-Phospho-L-serine + H2O <=> L-Serine + Orthophosphate (R00582, EC 3.1.3.3). Catalysed by phosphoserine phosphatase: FPSE_10181.

## Further reactions
* Glycine => L-Serine. 5,10-Methylenetetrahydrofolate + Glycine + H2O <=> Tetrahydrofolate + L-Serine (R00945, EC 2.1.2.1). Catalysed by glycine hydroxymethyltransferase: FPSE_01006, FPSE_08959, FPSE_10208.
* L-Serine => Hydroxypyruvate. L-Serine + Glyoxylate <=> Hydroxypyruvate + Glycine (R00588, EC 2.6.1.45). Catalysed by alanine-glyoxylate transaminase / serine-glyoxylate transaminase / serine-pyruvate transaminase: FPSE_09810.
* 2-Phospho-D-glycerate <=> Phosphoenolpyruvate. 2-Phospho-D-glycerate <=> Phosphoenolpyruvate + H2O (R00658, EC 4.2.1.11). Catalysed by enolase 1/2/3: FPSE_11514.
* Acetate <=> Acetyl phosphate. ATP + Acetate <=> ADP + Acetyl phosphate (R00315, EC 2.7.2.1). Catalysed by acetate kinase: FPSE_10956.
* Acetate <=> Acetyl-CoA. ATP + Acetate + CoA <=> AMP + Diphosphate + Acetyl-CoA (R00235, EC 6.2.1.1). Catalysed by acetyl-CoA synthetase: FPSE_07681, FPSE_11413.
* D-Fructose 6-phosphate => D-Fructose 1,6-bisphosphate. ATP + D-Fructose 6-phosphate <=> ADP + D-Fructose 1,6-bisphosphate (R00756, EC 2.7.1.11). Catalysed by 6-phosphofructokinase 1: FPSE_05845.
* L-Serine => 5,10-Methylenetetrahydromethanopterin. L-Serine + 5,6,7,8-Tetrahydromethanopterin <=> 5,10-Methylenetetrahydromethanopterin + Glycine + H2O (R09099, EC 2.1.2.1). Catalysed by glycine hydroxymethyltransferase: FPSE_01006, FPSE_08959, FPSE_10208.
* 2-Phospho-D-glycerate <=> 3-Phospho-D-glycerate (R01518, EC 5.4.2.12). Catalysed by 2,3-bisphosphoglycerate-independent phosphoglycerate mutase: FPSE_04208.
* Formate => CO2. Formate + NAD+ <=> H+ + CO2 + NADH (R00519, EC 1.17.1.9). Catalysed by formate dehydrogenase: FPSE_00885.
* Pyruvate => Phosphoenolpyruvate. ATP + Pyruvate + H2O <=> AMP + Phosphoenolpyruvate + Orthophosphate (R00199, EC 2.7.9.2). Catalysed by pyruvate, water dikinase: FPSE_09736.
* Formaldehyde <=> S-(Hydroxymethyl)glutathione. Glutathione + Formaldehyde <=> S-(Hydroxymethyl)glutathione (R06982, EC 4.4.1.22). Catalysed by S-(hydroxymethyl)glutathione synthase: FPSE_08822.
* S-(Hydroxymethyl)glutathione => S-Formylglutathione. S-(Hydroxymethyl)glutathione + NAD+ <=> S-Formylglutathione + NADH + H+ (R06983, EC 1.1.1.284). Catalysed by S-(hydroxymethyl)glutathione dehydrogenase / alcohol dehydrogenase: FPSE_03673.
* S-Formylglutathione => Formate. S-Formylglutathione + H2O <=> Formate + Glutathione (R00527, EC 3.1.2.12). Catalysed by S-formylglutathione hydrolase: FPSE_01565.
* Methanol => Formaldehyde. Methanol + Oxygen <=> Formaldehyde + Hydrogen peroxide (R00608, EC 1.1.3.13). Catalysed by alcohol oxidase: FPSE_01898, FPSE_07499.

Name of this pathway: Methane metabolism - Fusarium pseudograminearum
KEGG pathway fpu00680
Class: Metabolism > Energy metabolism

## Modules complete in this genome
* Serine biosynthesis, glycerate-3P => serine (M00020)
* Formaldehyde assimilation, xylulose monophosphate pathway (M00344)
